A KEGG organism pathway
Organism: Actinomyces lilanjuaniae (Prokaryotes > Bacteria > Actinomycetota > Actinomyces)
Projected from a reference pathway through KEGG orthologs, so not all of it need apply to this organism.

## Reaction sequence 1
1. 3-Phospho-D-glycerate => 3-Phosphonooxypyruvate. 3-Phospho-D-glycerate + NAD+ <=> 3-Phosphonooxypyruvate + NADH + H+ (R01513, EC 1.1.1.95). Catalysed by D-3-phosphoglycerate dehydrogenase / 2-oxoglutarate reductase: D5R93_12845.
2. 3-Phosphonooxypyruvate => O-Phospho-L-serine. O-Phospho-L-serine + 2-Oxoglutarate <=> 3-Phosphonooxypyruvate + L-Glutamate (R04173, EC 2.6.1.52). Catalysed by phosphoserine aminotransferase: serC (D5R93_12850).
3. O-Phospho-L-serine => L-Serine. O-Phospho-L-serine + H2O <=> L-Serine + Orthophosphate (R00582, EC 3.1.3.3). Catalysed by phosphoserine phosphatase: serB (D5R93_07500).

## Reaction sequence 2 (genes listed for only part of it)
1. D-Ribulose 5-phosphate + Formaldehyde => D-arabino-Hex-3-ulose 6-phosphate. Reaction R05338. No gene is listed for this step.
2. D-arabino-Hex-3-ulose 6-phosphate => D-Fructose 6-phosphate. Reaction R05339. No gene is listed for this step.
3. D-Fructose 6-phosphate => D-Fructose 1,6-bisphosphate. ATP + D-Fructose 6-phosphate <=> ADP + D-Fructose 1,6-bisphosphate (R00756, EC 2.7.1.11). Catalysed by ATP-dependent phosphofructokinase / diphosphate-dependent phosphofructokinase: D5R93_06625.
4. D-Fructose 1,6-bisphosphate <=> D-Glyceraldehyde 3-phosphate. D-Fructose 1,6-bisphosphate <=> Glycerone phosphate + D-Glyceraldehyde 3-phosphate (R01068, EC 4.1.2.13). Catalysed by fructose-bisphosphate aldolase, class II: D5R93_01395, D5R93_01675.

## Further reactions
- Oxaloacetate => (S)-Malate. (S)-Malate + NAD+ <=> Oxaloacetate + NADH + H+ (R00342, EC 1.1.1.37). Catalysed by malate dehydrogenase: D5R93_04065.
- Acetyl phosphate <=> Acetyl-CoA. Acetyl-CoA + Orthophosphate <=> CoA + Acetyl phosphate (R00230, EC 2.3.1.8). Catalysed by phosphate acetyltransferase: D5R93_09780.
- Acetate <=> Acetyl-CoA. ATP + Acetate + CoA <=> AMP + Diphosphate + Acetyl-CoA (R00235, EC 6.2.1.1). Catalysed by acetyl-CoA synthetase: acs (D5R93_09205).
- (2R)-3-Sulfolactate => 3-Sulfopyruvate. (2R)-3-Sulfolactate + NAD+ <=> 3-Sulfopyruvate + NADH + H+ (R07136, EC 1.1.1.37). Catalysed by malate dehydrogenase: D5R93_04065.
- 2-Phospho-D-glycerate <=> 3-Phospho-D-glycerate (R01518, EC 5.4.2.11). Catalysed by 2,3-bisphosphoglycerate-dependent phosphoglycerate mutase: D5R93_11960.

## Compounds on the reference map, across all species
CO2; Pyruvate; Acetyl-CoA; Acetate; Oxaloacetate; Glycine; Glyoxylate; Formate; L-Serine; Formaldehyde; Phosphoenolpyruvate; L-Tyrosine; D-Fructose 6-phosphate; Tetrahydrofolate; Glycerone phosphate; D-Glyceraldehyde 3-phosphate; Methanol; 5,10-Methylenetetrahydrofolate; (S)-Malate; Hydroxypyruvate; Glycerone; 3-Phospho-D-glycerate; D-Ribulose 5-phosphate; Methylamine; Acetyl phosphate; D-Xylulose 5-phosphate; CO; D-Glycerate; 2-Oxoadipate; D-Fructose 1,6-bisphosphate; Tyramine; Dimethylamine; Trimethylamine; Sulfoacetaldehyde; 2-Phospho-D-glycerate; Methanofuran; Coenzyme F420; Formylmethanofuran; O-Phospho-L-serine; S-Formylglutathione; N-Methyl-L-glutamate; Reduced coenzyme F420; Trimethylamine N-oxide; 5,6,7,8-Tetrahydromethanopterin; 5-Formyl-5,6,7,8-tetrahydromethanopterin; Methane; 3-Phosphonooxypyruvate; Coenzyme M; 2-(Methylthio)ethanesulfonate; 5,10-Methenyltetrahydromethanopterin; L-Malyl-CoA; 5,10-Methylenetetrahydromethanopterin; 5-Methyl-5,6,7,8-tetrahydromethanopterin; Coenzyme B; 5-Amino-6-(1-D-ribitylamino)uracil; Coenzyme M 7-mercaptoheptanoylthreonine-phosphate heterodisulfide; 3-Sulfopyruvate; D-arabino-Hex-3-ulose 6-phosphate; (2R)-O-Phospho-3-sulfolactate; (2R)-3-Sulfolactate; S-(Hydroxymethyl)glutathione; (R)-(Homo)2-citrate; 2-Oxopimelate; 2-Oxosuberate; 7-Oxoheptanoic acid; 7-Mercaptoheptanoic acid; 7-Mercaptoheptanoylthreonine; (-)-threo-Iso(homo)2-citrate; (R)-(Homo)3-citrate; (-)-threo-Iso(homo)3-citrate; 5-Methyl-H4SPT; Tetrahydrosarcinapterin; Coenzyme F420-3; Coenzyme F420-1; Coenzyme F420-0; 7,8-Didemethyl-8-hydroxy-5-deazariboflavin; (2S)-Lactyl-2-diphospho-5'-guanosine; (2S)-2-Phospholactate; cis-(Homo)2-aconitate; cis-(Homo)3-aconitate; gamma-Glutamyltyramine; (5-Formylfuran-3-yl)methyl phosphate; [5-(Aminomethyl)furan-3-yl]methyl phosphate; [5-(Aminomethyl)furan-3-yl]methyl diphosphate; (4-{4-[2-(gamma-L-Glutamylamino)ethyl]phenoxymethyl}furan-2-yl)methanamine; 5-Amino-5-(4-hydroxybenzyl)-6-(D-ribitylimino)-5,6-dihydrouracil; Dehydro coenzyme F420-0; Enolpyruvoyl-2-diphospho-5'-guanosine

The pathway described above: Methane metabolism - Actinomyces lilanjuaniae
KEGG pathway alil00680
Class: Metabolism > Energy metabolism

Methane is metabolized principally by methanotrophs and methanogens in the global carbon cycle. Methanotrophs consume methane as the only source of carbon, while methanogens produce methane as a metabolic byproduct. Methylotrophs, which are microorganisms that can obtain energy for growth by oxidizing one-carbon compounds, such as methanol and methane, are situated between methanotrophs and methanogens. Methanogens can obtain energy for growth by converting a limited number of substrates to methane under anaerobic conditions. Three types of methanogenic pathways are known: CO2 to methane, methanol to methane, and acetate to methane. Methanogens use 2-mercaptoethanesulfonate (CoM; coenzyme M) as the terminal methyl carrier in methanogenesis and have four enzymes for CoM biosynthesis. Coenzyme B-Coenzyme M heterodisulfide reductase (Hdr), requiring for the final reaction steps of methanogenic pathway, is divided into two types: cytoplasmic HdrABC in most methanogens and membrane-bound HdrED in Methanosarcina species. In methanotrophs and methyltrophs methane is oxidized to form formaldehyde, which is at the diverging point for further oxidation to CO2 for energy source and assimilation for biosynthesis. There are three pathways that convert formaldehyde to C2 or C3 compounds: serine pathway, ribulose monophosphate pathway, and xylulose monophosphate pathway. The first two pathways are found in prokaryotes and the third is found in yeast. As a special case of methylotrophs, various amines can be used as carbon sources in trimethylamine metabolism.

## Modules complete in this genome
- Serine biosynthesis, glycerate-3P => serine (M00020)

## Related pathways
- Glycolysis / Gluconeogenesis; Pentose phosphate pathway; Glycine, serine and threonine metabolism; Lysine biosynthesis; Glyoxylate and dicarboxylate metabolism; Other carbon fixation pathways; Riboflavin metabolism; Folate biosynthesis; Nitrogen metabolism; Sulfur metabolism
